A6K5K8
Organism: Rattus norvegicus (translated from human by orthology)
Evidence: text mining, prediction, high-throughput screens or automatic expansion of pathway diagrams; not curated as such by hand
Identifier: A6K5K8

Text-mined or predicted regulation:
- Transcription factors without a cited paper, each regulates transcription of A6K5K8: A0A8I5ZMQ8, E2f4, Ets1, Foxa1, Gata2, Hnf4a, Mitf [PAZAR, DoRothEA confidence D]; Arid2, Foxp2, Nfkb2, Relb [ReMap, DoRothEA confidence D]